# Solute transport > carrier-mediated transport > APC superfamily > potassium cation transporter (HAK/KUP/KT)

Organism: Brassica napus
Source: MapMan bin assignment (PLAZA 5.0)

Genes assigned to this bin (41):
- A01p04730
- A01p11760
- A01p14940
- A01p29110
- A02p02760
- A02p16460
- A03p04120
- A03p16780
- A03p52210
- A03p52220
- A04p30990
- A05p10650
- A05p15390
- A07p22270
- A07p36720
- A08p04190
- A08p10740
- A08p14590
- A09p27960
- C01p05140
- C01p13960
- C01p18640
- C01p36850
- C02p07370
- C02p27540
- C03p04580
- C03p19730
- C03p82110
- C04p02080
- C04p13750
- C04p20680
- C04p68380
- C06p22350
- C06p44180
- C07p50590
- C07p50620
- C07p50630
- C08p04480
- C09p35450
- C09p62310
- C09p62320

Identifier: 24.2.3.11
Parent bin: Solute transport > carrier-mediated transport > APC superfamily
